MTERF1: predicted functional interactions
Reactome functional interaction network. Organism: Homo sapiens.

- MTERF1 has a predicted functional interaction (classifier score) with MTERF2 (0.92), ZNF467 (0.91).